Organism: Sequoiadendron giganteum
Source: MapMan bin assignment (PLAZA 5.0)

Genes assigned to this bin (4):
SEGI_10731 SEGI_15897 SEGI_23492 SEGI_40496

MapMan bin: Nucleotide metabolism > deoxynucleotides > salvage pathway > nucleoside diphosphate kinase
Identifier: 6.3.2.4
Parent bin: Nucleotide metabolism > deoxynucleotides > salvage pathway
